Pathway: RNA degradation - Janibacter terrae
KEGG pathway jtr03018
Organism: Janibacter terrae (Prokaryotes > Bacteria > Actinomycetota > Janibacter)
Derived from the reference map by orthology, which does not show that the pathway is active here.
Only part of this genome's gene assignments is listed here.
Class: Genetic Information Processing > Folding, sorting and degradation

[Genes]
* V3C34_13400: polyribonucleotide nucleotidyltransferase [K00962; EC 2.7.7.8]
* eno (V3C34_15885): enolase 1/2/3 [K01689; EC 4.2.1.11]
* rho (V3C34_07170): transcription termination factor Rho [K03628]
* dnaK (V3C34_00665): molecular chaperone DnaK [K04043]
* groL (V3C34_04355): chaperonin GroEL [K04077; EC 5.6.1.7]
* groL (V3C34_15700): chaperonin GroEL [K04077; EC 5.6.1.7]
* ppk2 (V3C34_01315): polyphosphate kinase [K22468; EC 2.7.4.34]
